Organism: Rubrobacter taiwanensis. Proteins placed by automatic annotation (unreviewed entries).

Member: glycine hydroxymethyltransferase (EC 2.1.2.1). Genes: glyA (E0L93_04470, A0A4R1BPE5)
  (6R)-5,10-methylene-5,6,7,8-tetrahydrofolate + glycine + H2O = (6S)-5,6,7,8-tetrahydrofolate + L-serine [RHEA:15481]
Member: methylenetetrahydrofolate reductase (NADH) (EC 1.5.1.54); methylenetetrahydrofolate reductase [NAD(P)H] (EC 1.5.1.20). Genes: E0L93_15565 (A0A4R1B708)
  (6S)-5-methyl-5,6,7,8-tetrahydrofolate + NAD(+) = (6R)-5,10-methylene-5,6,7,8-tetrahydrofolate + NADH + H(+) [RHEA:19821]
Member: formate--tetrahydrofolate ligase (EC 6.3.4.3). Genes: E0L93_15570 (A0A4R1B1J9)
  (6S)-5,6,7,8-tetrahydrofolate + formate + ATP = (6R)-10-formyltetrahydrofolate + ADP + phosphate [RHEA:20221]
Member: methylenetetrahydrofolate dehydrogenase (NADP(+)) (EC 1.5.1.5); methenyltetrahydrofolate cyclohydrolase (EC 3.5.4.9). Genes: folD (E0L93_06285, A0A4R1BLR4)
  (6R)-5,10-methylene-5,6,7,8-tetrahydrofolate + NADP(+) = (6R)-5,10-methenyltetrahydrofolate + NADPH [RHEA:22812]
  (6R)-5,10-methenyltetrahydrofolate + H2O = (6R)-10-formyltetrahydrofolate + H(+) [RHEA:23700]
Member: methenyltetrahydrofolate cyclohydrolase (EC 3.5.4.9); methylenetetrahydrofolate dehydrogenase (NADP(+)) (EC 1.5.1.5). Genes: folD (E0L93_14170, A0A4R1BCK4)
  (6R)-5,10-methenyltetrahydrofolate + H2O = (6R)-10-formyltetrahydrofolate + H(+) [RHEA:23700]
  (6R)-5,10-methylene-5,6,7,8-tetrahydrofolate + NADP(+) = (6R)-5,10-methenyltetrahydrofolate + NADPH [RHEA:22812]
Other members. Genes: E0L93_13030 (A0A4R1BE15)

Pathway: tetrahydrofolate interconversion (one-carbon metabolism) in Rubrobacter taiwanensis.
